MapMan bin: Protein biosynthesis > ribosome biogenesis > small ribosomal subunit (SSU) > SSU proteome > component RPS30
Species: Vanilla planifolia
Database: MapMan bin assignment (PLAZA 5.0)
Identifier: 17.1.3.1.32
Parent bin: Protein biosynthesis > ribosome biogenesis > small ribosomal subunit (SSU) > SSU proteome

Genes assigned to this bin (2):
- HPP92_001664
- HPP92_024980
